Protein glycosylation in Thalassiosira oceanica

Class: Protein modification. Proteins placed by automatic annotation (unreviewed entries).

Member: alpha-1,3-mannosyl-glycoprotein 2-beta-N-acetylglucosaminyltransferase (EC 2.4.1.101). Genes: THAOC_02312 (K0TFW5)
  N(4)-(alpha-D-Man-(1->3)-[alpha-D-Man-(1->3)-[alpha-D-Man-(1->6)]-alpha-D-Man-(1->6)]-beta-D-Man-(1->4)-beta-D-GlcNAc-(1->4)-beta-D-GlcNAc)-L-asparaginyl-[protein] (N-glucan mannose isomer 5A1,2) + UDP-N-acetyl-alpha-D-glucosamine = N(4)-{beta-D-GlcNAc-(1->2)-alpha-D-Man-(1->3)-[alpha-D-Man-(1->3)-[alpha-D-Man-(1->6)]-alpha-D-Man-(1->6)]-beta-D-Man-(1->4)-beta-D-GlcNAc-(1->4)-beta-D-GlcNAc}-L-asparaginyl-[protein] + UDP + H(+) [RHEA:11456]
Member: UDP-N-acetylglucosamine--dolichyl-phosphate N-acetylglucosaminephosphotransferase (EC 2.7.8.15). Genes: THAOC_33316 (K0R4D1)
  a di-trans,poly-cis-dolichyl phosphate + UDP-N-acetyl-alpha-D-glucosamine = an N-acetyl-alpha-D-glucosaminyl-diphospho-di-trans,poly-cis-dolichol + UMP [RHEA:13289]
Member: dolichyl-phosphate beta-D-mannosyltransferase (EC 2.4.1.83). Genes: THAOC_00809 (K0TIF7)
  a di-trans,poly-cis-dolichyl phosphate + GDP-alpha-D-mannose = a di-trans,poly-cis-dolichyl beta-D-mannosyl phosphate + GDP [RHEA:21184]
Member: dolichyl-diphosphooligosaccharide--protein glycotransferase (EC 2.4.99.18). Genes: THAOC_24768 (K0S9Q6), THAOC_04081 (K0TP84)
  a di-trans,poly-cis-dolichyl diphosphooligosaccharide + L-asparaginyl-[protein] = N(4)-(oligosaccharide-(1->4)-N-acetyl-beta-D-glucosaminyl-(1->4)-N-acetyl-beta-D-glucosaminyl)-L-asparaginyl-[protein] + a di-trans,poly-cis-dolichyl diphosphate + H(+) [RHEA:22980]
Member: GDP-Man:Man1GlcNAc2-PP-dolichol alpha-1,3-mannosyltransferase (EC 2.4.1.132); GDP-Man:Man2GlcNAc2-PP-dolichol alpha-1,6-mannosyltransferase (EC 2.4.1.257). Genes: THAOC_32241 (K0RQD8)
  a beta-D-Man-(1->4)-beta-D-GlcNAc-(1->4)-alpha-D-GlcNAc-diphospho-di-trans,poly-cis-dolichol + GDP-alpha-D-mannose = an alpha-D-Man-(1->3)-beta-D-Man-(1->4)-beta-D-GlcNAc-(1->4)-alpha-D-GlcNAc-diphospho-di-trans,poly-cis-dolichol + GDP + H(+) [RHEA:29515]
  an alpha-D-Man-(1->3)-beta-D-Man-(1->4)-beta-D-GlcNAc-(1->4)-alpha-D-GlcNAc-diphospho-di-trans,poly-cis-dolichol + GDP-alpha-D-mannose = an alpha-D-Man-(1->3)-[alpha-D-Man-(1->6)]-beta-D-Man-(1->4)-beta-D-GlcNAc-(1->4)-alpha-D-GlcNAc-diphospho-di-trans,poly-cis-dolichol + GDP + H(+) [RHEA:29519]
Member: GDP-Man:Man3GlcNAc2-PP-dolichol alpha-1,2-mannosyltransferase (EC 2.4.1.131). Genes: THAOC_09775 (K0SVM9)
  an alpha-D-Man-(1->3)-[alpha-D-Man-(1->6)]-beta-D-Man-(1->4)-beta-D-GlcNAc-(1->4)-alpha-D-GlcNAc-diphospho-di-trans,poly-cis-dolichol + 2 GDP-alpha-D-mannose = an alpha-D-Man-(1->2)-alpha-D-Man-(1->2)-alpha-D-Man-(1->3)-[alpha-D-Man-(1->6)]-beta-D-Man-(1->4)-beta-D-GlcNAc-(1->4)-alpha-D-GlcNAc-diphospho-di-trans,poly-cis-dolichol + 2 GDP + 2 H(+) [RHEA:29523]
Member: dolichyl-P-Man:Man7GlcNAc2-PP-dolichol alpha-1,6-mannosyltransferase (EC 2.4.1.260). Genes: THAOC_28372 (K0S0F7), THAOC_05935 (K0T5X3)
  an alpha-D-Man-(1->2)-alpha-D-Man-(1->2)-alpha-D-Man-(1->3)-[alpha-D-Man-(1->2)-alpha-D-Man-(1->3)-alpha-D-Man-(1->6)]-beta-D-Man-(1->4)-beta-D-GlcNAc-(1->4)-alpha-D-GlcNAc-diphospho-di-trans,poly-cis-dolichol + a di-trans,poly-cis-dolichyl beta-D-mannosyl phosphate = an alpha-D-Man-(1->2)-alpha-D-Man-(1->2)-alpha-D-Man-(1->3)-[alpha-D-Man-(1->2)-alpha-D-Man-(1->3)-[alpha-D-Man-(1->6)]-alpha-D-Man-(1->6)]-beta-D-Man-(1->4)-beta-D-GlcNAc-(1->4)-alpha-D-GlcNAc-diphospho-di-trans,poly-cis-dolichol + a di-trans,poly-cis-dolichyl phosphate + H(+) [RHEA:29535]
Other members. Genes: THAOC_35806 (K0R168), THAOC_34646 (K0R4Q0), THAOC_18453 (K0S748), THAOC_14542 (K0SF43), THAOC_14764 (K0SGJ3), THAOC_13160 (K0SKT3), THAOC_10676 (K0SPD7), THAOC_07886 (K0TBE7), THAOC_02470 (K0TEI0), THAOC_00736 (K0TIK8), THAOC_03018 (K0TLF9), THAOC_02471 (K0TM17), THAOC_03361 (K0TPV0)
